Pyridoxal 5'-phosphate salvage in Legionella maceachernii

Class: Cofactor metabolism. Proteins placed by automatic annotation (unreviewed entries).

Sub-pathway: pyridoxal 5'-phosphate from pyridoxine 5'-phosphate
Step 1 of 1: pyridoxal 5'-phosphate synthase (EC 1.4.3.5). Genes: pdxH (Lmac_1099, A0A0W0W6U4)
  pyridoxine 5'-phosphate + O2 = pyridoxal 5'-phosphate + H2O2 [RHEA:15149]
  pyridoxamine 5'-phosphate + O2 + H2O = pyridoxal 5'-phosphate + H2O2 + NH4(+) [RHEA:15817]
